Pathway: Pentose and glucuronate interconversions - Microbacterium invictum
KEGG pathway minv00040
Organism: Microbacterium invictum (Prokaryotes > Bacteria > Actinomycetota > Microbacterium)
Genes are placed on KEGG's reference pathway by orthology. The organism may not use every step.
Class: Metabolism > Carbohydrate metabolism

## Glucuronate degradation, glucuronate => pyruvate + glyceraldehyde-3P (module M00061, partly present)
Step 1: D-Glucuronate <=> D-Fructuronate (R01482, EC 5.3.1.12). Catalysed by glucuronate isomerase: uxaC (T9R20_03865).
Step 2: D-Fructuronate <=> D-Mannonate. D-Mannonate + NAD+ <=> D-Fructuronate + NADH + H+ (R02454, EC 1.1.1.57). Catalysed by fructuronate reductase: T9R20_03860.
Step 3: D-Mannonate <=> 2-Dehydro-3-deoxy-D-gluconate. D-Mannonate <=> 2-Dehydro-3-deoxy-D-gluconate + H2O (R05606, EC 4.2.1.8). Catalysed by mannonate dehydratase: manD (T9R20_03855).
Step 4: 2-Dehydro-3-deoxy-D-gluconate <=> 2-Dehydro-3-deoxy-6-phospho-D-gluconate. Reaction R01541. No gene is listed for this step.
Step 5: 2-Dehydro-3-deoxy-6-phospho-D-gluconate <=> Pyruvate + D-Glyceraldehyde 3-phosphate. Reaction R05605. No gene is listed for this step.

## Further reactions
UDP-glucose <=> UDP-glucuronate. UDP-glucose + H2O + 2 NAD+ <=> UDP-glucuronate + 2 NADH + 2 H+ (R00286, EC 1.1.1.22). Catalysed by UDPglucose 6-dehydrogenase: T9R20_14170.
beta-D-Glucuronoside => D-Glucuronate. H2O + beta-D-Glucuronoside <=> D-Glucuronate + Alcohol (R01478, EC 3.2.1.31). Catalysed by beta-glucuronidase: uidA (T9R20_03870).
Xylitol <=> D-Xylulose. Xylitol + NAD+ <=> D-Xylulose + NADH + H+ (R01896, EC 1.1.1.14). Catalysed by L-iditol 2-dehydrogenase: T9R20_14630.
D-Xylulose <=> D-Xylulose 5-phosphate. ATP + D-Xylulose <=> ADP + D-Xylulose 5-phosphate (R01639, EC 2.7.1.17). Catalysed by xylulokinase: xylB (T9R20_02355).
D-Glucose 1-phosphate => UDP-glucose. UTP + D-Glucose 1-phosphate <=> Diphosphate + UDP-glucose (R00289, EC 2.7.7.9). Catalysed by UTP--glucose-1-phosphate uridylyltransferase: galU (T9R20_06585).
D-Galacturonate <=> D-Tagaturonate (R01983, EC 5.3.1.12). Catalysed by glucuronate isomerase: uxaC.
2-Dehydro-3-deoxy-D-xylonate => 2,5-Dioxopentanoate. 2-Dehydro-3-deoxy-D-xylonate <=> 2,5-Dioxopentanoate + H2O (R09186, EC 4.2.1.141). Catalysed by 2-dehydro-3-deoxy-D-arabinonate dehydratase: T9R20_01610.
D-Xylose <=> D-Xylulose (R01432, EC 5.3.1.5). Catalysed by xylose isomerase: xylA (T9R20_02350).
Xylitol => D-Xylose. Xylitol + Oxygen <=> D-Xylose + Hydrogen peroxide (R07152, EC 1.1.3.41). Catalysed by alditol oxidase: T9R20_04045.
D-Ribulose 5-phosphate <=> D-Xylulose 5-phosphate (R01529, EC 5.1.3.1). Catalysed by ribulose-phosphate 3-epimerase: rpe (T9R20_09530).
L-Arabinose <=> L-Ribulose (R01761, EC 5.3.1.4). Catalysed by L-arabinose isomerase: araA (T9R20_01665), araA (T9R20_04165).
L-Ribulose 5-phosphate <=> D-Xylulose 5-phosphate (R05850, EC 5.1.3.4). Catalysed by L-ribulose-5-phosphate 4-epimerase: T9R20_01655, T9R20_04155.
